Signaling by Hippo

Organism: Drosophila melanogaster
Source: Reactome R-DME-2028269; GO: hippo signaling (GO:0035329)

Inferred computationally, by protein orthology, from the curated human pathway; names of forms and residue numbers follow that pathway's proteins.

Part of: Signaling Pathways

PMID: 11278283, 20598891, 20412773, 21233212, 20850437, 20951342, 20452772, 20439427, 21224387, 20868367

Steps, following the curated links (steps without a link are placed after those that make their inputs):

Step 1. Phosphorylation of STK4 (MST1) and SAV1 by STK4
4 ATP + STK4:SAV1 => 4 ADP + p-STK4:p-SAV1
Compartment: cytosol
Catalysed by: STK4:SAV1, protein serine/threonine kinase activity (active unit: STK4(1-487) (hpo)) (EC 2.7.11.-)
Where:
  STK4:SAV1 = complex of SAV1 dimer, STK4 dimer
  SAV1 dimer = complex of 2 sav
  STK4 dimer = complex of 2 STK4(1-487) (hpo)
  p-STK4:p-SAV1 = complex of p-SAV1 dimer, p-STK4 dimer
  p-SAV1 dimer = complex of 2 phospho-sav
  phospho-sav: with phosphorylated residue
  p-STK4 dimer = complex of 2 p-T183-STK4(1-487) (hpo)
  p-T183-STK4(1-487) (hpo): with O-phospho-L-threonine at 183
PMID: 16930133, 15109305, 8702870
Followed by: step 13, step 2, step 4

Step 2. Cleavage of p-STK4 (p-MST1) by caspase 3
p-STK4:p-SAV1 => 2 STK4(327-487) (hpo) + p-STK4/N:p-SAV1
Compartment: cytosol
Catalysed by: Caspase-3, cysteine-type endopeptidase activity (EC 3.4.22.-)
Where:
  p-STK4/N:p-SAV1 = complex of p-SAV1 dimer, p-STK4/N dimer
  p-STK4/N dimer = complex of 2 p-T183-STK4(1-326) (hpo)
  p-T183-STK4(1-326) (hpo): with O-phospho-L-threonine at 183
  Caspase-3 = complex of 2 CASP3(29-175):CASP3(176-277)
  CASP3(29-175):CASP3(176-277) = complex of Homologues of CASP3(176-277), Homologues of CASP3(29-175)
  Homologues of CASP3(176-277) = any of Drice(176-277), Dcp-1, Damm(176-277), Strica(176-277), Decay(176-277)
  Homologues of CASP3(29-175) = any of Drice(29-175), Dcp-1, Damm(29-175), Strica(29-175), Decay(29-175)
PMID: 11278283, 9545236
Followed by: step 3, step 10

Step 3. Phosphorylation of MOB1A and B by p-STK4(MST1)/N
2 ATP + MOB1A (mats) => p-T12,T35-MOB1A (mats) + 2 ADP
Compartment: cytosol
Catalysed by: p-STK4/N:p-SAV1, protein serine/threonine kinase activity (active unit: p-T183-STK4(1-326) (hpo)) (EC 2.7.11.-)
Where:
  p-T12,T35-MOB1A (mats): with O-phospho-L-threonine at 12, O-phospho-L-threonine at 35
PMID: 11278283, 9545236
Followed by: step 9

Step 4. Phosphorylation of MOB1A and B by p-STK4 (p-MST1)
2 ATP + MOB1A (mats) => p-T12,T35-MOB1A (mats) + 2 ADP
Compartment: cytosol
Catalysed by: p-STK4:p-SAV1, protein serine/threonine kinase activity (active unit: p-T183-STK4(1-487) (hpo)) (EC 2.7.11.-)
PMID: 18328708
Followed by: step 9

Step 5. Phosphorylation of STK3 (MST2) and SAV1 by STK3
4 ATP + STK3:SAV1 => p-STK3:p-SAV1 + 4 ADP
Compartment: cytosol
Catalysed by: STK3:SAV1, protein serine/threonine kinase activity (active unit: STK3(1-491) (hpo)) (EC 2.7.11.-)
Where:
  STK3:SAV1 = complex of SAV1 dimer, STK3 dimer
  STK3 dimer = complex of 2 STK3(1-491) (hpo)
  p-STK3:p-SAV1 = complex of p-SAV1 dimer, p-STK3 dimer
  p-STK3 dimer = complex of 2 p-T180-STK3(1-491) (hpo)
  p-T180-STK3(1-491) (hpo): with O-phospho-L-threonine at 180
PMID: 16930133, 15109305, 15688006
Followed by: step 8, step 12, step 6

Step 6. Cleavage of p-STK3 (p-MST2) by caspase 3
p-STK3:p-SAV1 => 2 STK3(323-491) (hpo) + p-STK3/N:p-SAV1
Compartment: cytosol
Catalysed by: Caspase-3, cysteine-type endopeptidase activity (EC 3.4.22.-)
Where:
  p-STK3/N:p-SAV1 = complex of p-SAV1 dimer, p-STK3/N dimer
  p-STK3/N dimer = complex of 2 p-T180-STK3(1-322) (hpo)
  p-T180-STK3(1-322) (hpo): with O-phospho-L-threonine at 180
PMID: 11278283
Followed by: step 7, step 11

Step 7. Phosphorylation of MOB1A and B by p-STK3(MST2)/N
2 ATP + MOB1A (mats) => p-T12,T35-MOB1A (mats) + 2 ADP
Compartment: cytosol
Catalysed by: p-STK3/N:p-SAV1, protein serine/threonine kinase activity (active unit: p-T180-STK3(1-322) (hpo)) (EC 2.7.11.-)
PMID: 11278283
Followed by: step 9

Step 8. Phosphorylation of MOB1A and B by p-STK3 (p-MST2)
2 ATP + MOB1A (mats) => p-T12,T35-MOB1A (mats) + 2 ADP
Compartment: cytosol
Catalysed by: p-STK3:p-SAV1, protein serine/threonine kinase activity (active unit: p-T180-STK3(1-491) (hpo)) (EC 2.7.11.-)
PMID: 18328708
Followed by: step 9

Step 9. Phosphorylated MOB1A proteins associate with LATS proteins
p-T12,T35-MOB1A (mats) + LATS => LATS:p-MOB
Compartment: cytosol
Where:
  LATS = any of LATS1 (wts), LATS2 (wts)
  LATS:p-MOB = complex of p-T12,T35-MOB1A (mats), LATS
PMID: 18328708
Followed by: step 10, step 13, step 11, step 12

Step 10. Phosphorylation of LATS1 and 2 by p-STK4(MST1)/N
2 ATP + LATS:p-MOB => 2 ADP + p-LATS:p-MOB
Compartment: cytosol
Catalysed by: p-STK4/N:p-SAV1, protein serine/threonine kinase activity (active unit: p-T183-STK4(1-326) (hpo)) (EC 2.7.11.-)
Where:
  p-LATS:p-MOB = complex of p-T12,T35-MOB1A (mats), p-LATS
  p-LATS = any of p-S909,T1079-LATS1 (wts), p-S872,T1041-LATS2 (wts)
  p-S909,T1079-LATS1 (wts): with O-phospho-L-serine at 909, O-phospho-L-threonine at 1079
  p-S872,T1041-LATS2 (wts): with O-phospho-L-serine at 872, O-phospho-L-threonine at 1041
PMID: 11278283, 9545236
Followed by: step 19, step 18

Step 11. Phosphorylation of LATS1 and 2 by p-STK3 (MST2)/N
2 ATP + LATS:p-MOB => 2 ADP + p-LATS:p-MOB
Compartment: cytosol
Catalysed by: p-STK3/N:p-SAV1, protein serine/threonine kinase activity (active unit: p-T180-STK3(1-322) (hpo)) (EC 2.7.11.-)
PMID: 11278283
Followed by: step 19, step 18

Step 12. Phosphorylation of LATS1 and 2 by p-STK3 (p-MST2)
2 ATP + LATS:p-MOB => 2 ADP + p-LATS:p-MOB
Compartment: cytosol
Catalysed by: p-STK3:p-SAV1, protein serine/threonine kinase activity (active unit: p-T180-STK3(1-491) (hpo)) (EC 2.7.11.-)
PMID: 15688006
Followed by: step 19, step 14, step 18, step 16

Step 13. Phosphorylation of LATS1 and 2 by p-STK4 (p-MST1)
2 ATP + LATS:p-MOB => 2 ADP + p-LATS:p-MOB
Compartment: cytosol
Catalysed by: p-STK4:p-SAV1, protein serine/threonine kinase activity (active unit: p-T183-STK4(1-487) (hpo)) (EC 2.7.11.-)
PMID: 15688006
Followed by: step 19, step 14, step 18, step 16

Step 14. Phosphorylation of WWTR1 (TAZ) by LATS2
ATP + yki(1-400) => phospho-yki(1-400) {O-phospho-L-serine at 89} + ADP
Compartment: cytosol
Catalysed by: p-LATS2:p-MOB1, protein serine/threonine kinase activity (active unit: p-S872,T1041-LATS2 (wts)) (EC 2.7.11.-)
Where:
  p-LATS2:p-MOB1 = complex of p-S872,T1041-LATS2 (wts), p-T12,T35-MOB1A (mats)
PMID: 21205866, 18227151
Followed by: step 17, step 15

Step 15. YWHAE (14-3-3 epsilon) dimer binds phosphorylated WWTR1 (TAZ)
phospho-yki(1-400) {O-phospho-L-serine at 89} + YWHAE dimer => p-WWTR1:YWHAE
Compartment: cytosol
Where:
  YWHAE dimer = complex of 2 14-3-3epsilon
  p-WWTR1:YWHAE = complex of phospho-yki(1-400) {O-phospho-L-serine at 89}, YWHAE dimer
PMID: 17085597, 18227151, 11118213

Step 16. Phosphorylation of WWTR1 (TAZ) by LATS1
ATP + yki(1-400) => phospho-yki(1-400) {O-phospho-L-serine at 89} + ADP
Compartment: cytosol
Catalysed by: p-LATS1:p-MOB1, protein serine/threonine kinase activity (active unit: p-S909,T1079-LATS1 (wts)) (EC 2.7.11.-)
Where:
  p-LATS1:p-MOB1 = complex of p-T12,T35-MOB1A (mats), p-S909,T1079-LATS1 (wts)
PMID: 20412773
Followed by: step 17

Step 17. DVL2 binds phosphorylated WWTR1 (TAZ)
phospho-yki(1-400) {O-phospho-L-serine at 89} + dsh(1-736) => p-WWTR1:DVL2
Compartment: cytosol
Where:
  p-WWTR1:DVL2 = complex of phospho-yki(1-400) {O-phospho-L-serine at 89}, dsh(1-736)
PMID: 20412773

Step 18. Phosphorylation of YAP by LATS2
ATP + yki(1-504) => ADP + phospho-yki(1-504) {O-phospho-L-serine at 127}
Compartment: cytosol
Catalysed by: p-LATS2:p-MOB1, protein serine/threonine kinase activity (active unit: p-S872,T1041-LATS2 (wts)) (EC 2.7.11.-)
PMID: 17974916, 21205866, 21832154
Followed by: step 20

Step 19. Phosphorylation of YAP by LATS1
5 ATP + yki(1-504) => phospho-yki(1-504) {O-phospho-L-serine at 61, O-phospho-L-serine at 109, O-phospho-L-serine at 127, O-phospho-L-serine at 164, O-phospho-L-serine at 397} + 5 ADP
Compartment: cytosol
Catalysed by: p-LATS1:p-MOB1, protein serine/threonine kinase activity (active unit: p-S909,T1079-LATS1 (wts)) (EC 2.7.11.-)
PMID: 18158288
Followed by: step 20

Step 20. YWHAB (14-3-3 beta/alpha) dimer binds phosphorylated YAP1
YWHAB dimer + phospho-yki(1-504) {O-phospho-L-serine at 127} => p-YAP1:YWHAB
Compartment: cytosol
Where:
  YWHAB dimer = complex of 2 14-3-3zeta(1-246)
  p-YAP1:YWHAB = complex of YWHAB dimer, phospho-yki(1-504) {O-phospho-L-serine at 127}
PMID: 17974916, 17085597

Step 21. Translocation of YAP1 to the nucleus
yki(1-504) [cytosol] => yki(1-504) [nucleoplasm]
PMID: 18158288
Leads on, in another pathway, to: YAP1 binds TEAD3 (in YAP1- and WWTR1 (TAZ)-stimulated gene expression); YAP1 binds TEAD2 (in YAP1- and WWTR1 (TAZ)-stimulated gene expression); YAP1 binds TEAD1 (in YAP1- and WWTR1 (TAZ)-stimulated gene expression); YAP1 binds TEAD4 (in YAP1- and WWTR1 (TAZ)-stimulated gene expression)

Step 22. YAP1 binds ZO-2 (TJP2)
pyd(1-1190) + yki(1-504) => YAP1:TJP2
Compartment: cytosol
Where:
  YAP1:TJP2 = complex of pyd(1-1190), yki(1-504)
PMID: 20868367
Followed by: step 23

Step 23. Translocation of YAP1:ZO-2 (TJP2) to the nucleus
YAP1:TJP2 [cytosol] => YAP1:TJP2 [nucleoplasm]
PMID: 20868367

Step 24. Translocation of WWTR1 (TAZ) to the nucleus
yki(1-400) [cytosol] => yki(1-400) [nucleoplasm]
PMID: 18227151
Leads on, in another pathway, to: WWTR1 (TAZ) binds TEAD (in YAP1- and WWTR1 (TAZ)-stimulated gene expression)

Step 25. WWTR1 (TAZ) binds ZO-1 (TJP1)
yki(1-400) + pyd(1-1748) => WWTR1:TJP1
Compartment: cytosol
Where:
  WWTR1:TJP1 = complex of yki(1-400), pyd(1-1748)
PMID: 20850437

Step 26. WWTR1 (TAZ) binds ZO-2 (TJP2)
yki(1-400) + pyd(1-1190) => WWTR1:TJP2
Compartment: cytosol
Where:
  WWTR1:TJP2 = complex of yki(1-400), pyd(1-1190)
PMID: 20850437

Step 27. KIBRA (WWC1) binds LATS proteins
LATS + kibra => KIBRA:LATS
Compartment: cytosol
Where:
  KIBRA:LATS = complex of LATS, kibra
PMID: 21233212

Participating genes (15): 14-3-3epsilon, 14-3-3zeta, Damm, Dcp-1, Decay, Drice, Strica, dsh, hpo, kibra, mats, pyd, sav, wts, yki